Organism: Indolivaga alginatilytica. Proteins placed by automatic annotation (unreviewed entries).

Sub-pathway: L-asparagine from L-aspartate (ammonia route)
Step 1 of 1: aspartate--ammonia ligase (EC 6.3.1.1). Genes: asnA (CLV62_12273, A0A2V3PML6)
  L-aspartate + NH4(+) + ATP = L-asparagine + AMP + diphosphate + H(+) [RHEA:11372]

Pathway: L-asparagine biosynthesis (amino-acid biosynthesis) in Indolivaga alginatilytica.
